Pathway: Glyoxylate and dicarboxylate metabolism - Maribacter hydrothermalis
KEGG pathway mart00630
Organism: Maribacter hydrothermalis (Prokaryotes > Bacteria > Bacteroidota > Maribacter)
Projected from a reference pathway through KEGG orthologs, so not all of it need apply to this organism.
Class: Metabolism > Carbohydrate metabolism

[Glyoxylate cycle (module M00012, partly present)]
(1) Acetyl-CoA + Oxaloacetate <=> Citrate. Citrate + CoA <=> Acetyl-CoA + H2O + Oxaloacetate (R00351, EC 2.3.3.1). Catalysed by citrate synthase: BTR34_11830.
(2) Citrate <=> cis-Aconitate. Citrate <=> cis-Aconitate + H2O (R01325, EC 4.2.1.3). Catalysed by aconitate hydratase: BTR34_13860; aconitate hydratase 2 / 2-methylisocitrate dehydratase: BTR34_13855.
(3) cis-Aconitate <=> Isocitrate. Isocitrate <=> cis-Aconitate + H2O (R01900, EC 4.2.1.3). Catalysed by aconitate hydratase: BTR34_13860; aconitate hydratase 2 / 2-methylisocitrate dehydratase: BTR34_13855.
(4) Isocitrate => Glyoxylate. Reaction R00479. No gene is listed for this step.
(5) Acetyl-CoA + Glyoxylate => (S)-Malate. Reaction R00472 or R00473 then R10612. No gene is listed for this step.
(6) (S)-Malate <=> Oxaloacetate. (S)-Malate + NAD+ <=> Oxaloacetate + NADH + H+ (R00342, EC 1.1.1.37). Catalysed by malate dehydrogenase: BTR34_12535.

[Propanoyl-CoA metabolism, propanoyl-CoA => succinyl-CoA (module M00741, partly present)]
(1) Propanoyl-CoA => (S)-Methylmalonyl-CoA. ATP + Propanoyl-CoA + HCO3- <=> ADP + Orthophosphate + (S)-Methylmalonyl-CoA (R01859, EC 6.4.1.3). Catalysed by propionyl-CoA carboxylase beta subunit: BTR34_09695.
(2) (S)-Methylmalonyl-CoA => (R)-Methylmalonyl-CoA. (R)-Methylmalonyl-CoA <=> (S)-Methylmalonyl-CoA (R02765, EC 5.1.99.1). Catalysed by methylmalonyl-CoA/ethylmalonyl-CoA epimerase: BTR34_08110.
(3) (R)-Methylmalonyl-CoA <=> Succinyl-CoA (R00833, EC 5.4.99.2). Catalysed by methylmalonyl-CoA mutase: BTR34_09705, BTR34_09710.

[Further reactions]
* Acetyl-CoA => Acetoacetyl-CoA. 2 Acetyl-CoA <=> CoA + Acetoacetyl-CoA (R00238, EC 2.3.1.9). Catalysed by acetyl-CoA C-acetyltransferase: BTR34_02440.
* (2S)-Ethylmalonyl-CoA <=> (2R)-Ethylmalonyl-CoA (R09979, EC 5.1.99.1). Catalysed by methylmalonyl-CoA/ethylmalonyl-CoA epimerase: BTR34_08110.
* Hydrogen peroxide => Oxygen. 2 Hydrogen peroxide <=> Oxygen + 2 H2O (R00009, EC 1.11.1.6). Catalysed by catalase: katE (BTR34_17510).
* Glycine => L-Serine. 5,10-Methylenetetrahydrofolate + Glycine + H2O <=> Tetrahydrofolate + L-Serine (R00945, EC 2.1.2.1). Catalysed by glycine hydroxymethyltransferase: glyA (BTR34_18235).
* Hydroxypyruvate => D-Glycerate. D-Glycerate + NAD+ <=> Hydroxypyruvate + NADH + H+ (R01388, EC 1.1.1.81). Catalysed by glyoxylate/hydroxypyruvate reductase: BTR34_17175.
* Hydroxypyruvate => D-Glycerate. D-Glycerate + NADP+ <=> Hydroxypyruvate + NADPH + H+ (R01392, EC 1.1.1.79, 1.1.1.81). Catalysed by glyoxylate/hydroxypyruvate reductase: BTR34_17175.
* Glycine => Ammonia. Glycine + Tetrahydrofolate + NAD+ <=> 5,10-Methylenetetrahydrofolate + Ammonia + CO2 + NADH + H+ (R01221, EC 1.4.1.27). Catalysed by glycine cleavage system P protein (glycine dehydrogenase): BTR34_11425; dihydrolipoyl dehydrogenase: BTR34_02760, BTR34_15595; glycine cleavage system T protein (aminomethyltransferase): BTR34_02485; glycine cleavage system H protein: BTR34_11110.
* Glycolate <=> Glyoxylate. Glycolate + NADP+ <=> Glyoxylate + NADPH + H+ (R00465, EC 1.1.1.79). Catalysed by glyoxylate/hydroxypyruvate reductase: BTR34_17175.
* L-Glutamate => L-Glutamine. ATP + L-Glutamate + Ammonia <=> ADP + Orthophosphate + L-Glutamine (R00253, EC 6.3.1.2). Catalysed by glutamine synthetase: BTR34_13010, BTR34_13015.
* Hydroxypyruvate <=> 2-Hydroxy-3-oxopropanoate (R01394, EC 5.3.1.22). Catalysed by hydroxypyruvate isomerase: BTR34_02955.
* D-Glycerate => 2-Phospho-D-glycerate. D-Glycerate + ATP <=> 2-Phospho-D-glycerate + ADP (R08572, EC 2.7.1.165). Catalysed by glycerate 2-kinase: BTR34_06620.
* Acetate => Acetyl-CoA. ATP + Acetate + CoA <=> AMP + Diphosphate + Acetyl-CoA (R00235, EC 6.2.1.1). Catalysed by acetyl-CoA synthetase: BTR34_14560.
* 4-Hydroxy-2-oxoglutarate <=> Pyruvate + Glyoxylate (R00470, EC 4.1.3.42). Catalysed by 2-dehydro-3-deoxyphosphogluconate aldolase / (4S)-4-hydroxy-2-oxoglutarate aldolase: BTR34_05450.
* N-Formylderivatives => Formate. 10-Formyltetrahydrofolate + H2O <=> Formate + Tetrahydrofolate (R00944, EC 3.5.1.10). Catalysed by formyltetrahydrofolate deformylase: BTR34_13060.

[Compounds on the reference map, across all species]
Oxygen; CO2; Ammonia; Pyruvate; Acetyl-CoA; L-Glutamate; 2-Oxoglutarate; Hydrogen peroxide; Acetate; Oxaloacetate; Glycine; Succinate; Glyoxylate; Formate; L-Glutamine; L-Serine; Succinyl-CoA; Propanoyl-CoA; Glycerone phosphate; Butanoyl-CoA; (S)-Malate; Citrate; Glycolate; Hydroxypyruvate; 3-Phospho-D-glycerate; Oxalate; D-Glycerate; Glycolaldehyde; Isocitrate; Oxalyl-CoA; Acetoacetyl-CoA; cis-Aconitate; meso-Tartaric acid; 2-Phospho-D-glycerate; (S)-Methylmalonyl-CoA; Formyl-CoA; Crotonoyl-CoA; Pentanoyl-CoA; (R,R)-Tartaric acid; Dihydroxyfumarate; 2-Phosphoglycolate; 4-Hydroxy-2-oxoglutarate; 2-Hydroxy-3-oxopropanoate; D-Ribulose 1,5-bisphosphate; (R)-Methylmalonyl-CoA; Ethylene glycol; Mesaconate; 3-Ethylmalate; 3-Oxalomalate; 3-Propylmalate; Formyl phosphate; 2-Hydroxy-3-oxoadipate; 2-Hydroxy-3-oxosuccinate; trans-2,3-Epoxysuccinate; (R)-3-Hydroxybutanoyl-CoA; L-threo-3-Methylaspartate; L-Malyl-CoA; L-erythro-3-Methylmalyl-CoA; 2-Methylfumaryl-CoA; N-Formylderivatives; (2S)-Ethylmalonyl-CoA; (2S)-Methylsuccinyl-CoA; (2R)-Ethylmalonyl-CoA; D-Ribulose 1-phosphate

[Modules complete in this genome]
* Glycine cleavage system (M00621)

[Related pathways]
* Glycolysis / Gluconeogenesis; Citrate cycle (TCA cycle); Pentose phosphate pathway; Ascorbate and aldarate metabolism; Fatty acid degradation; Purine metabolism; Alanine, aspartate and glutamate metabolism; Glycine, serine and threonine metabolism; Pyruvate metabolism; Carbon fixation by Calvin cycle; Vitamin B6 metabolism; Nitrogen metabolism
